Pentose phosphate pathway in Aliiroseovarius crassostreae

Class: Carbohydrate degradation. Proteins placed by automatic annotation (unreviewed entries).

Sub-pathway: D-ribose 5-phosphate from D-ribulose 5-phosphate (non-oxidative stage)
Step 1 of 1: ribose-5-phosphate isomerase (EC 5.3.1.6). Genes: rpiA (AKJ29_11245, A0A0P7IX43)
  aldehydo-D-ribose 5-phosphate = D-ribulose 5-phosphate [RHEA:14657]

Sub-pathway: D-glyceraldehyde 3-phosphate and beta-D-fructose 6-phosphate from D-ribose 5-phosphate and D-xylulose 5-phosphate (non-oxidative stage)
Step 2 of 3: transaldolase (EC 2.2.1.2). Genes: tal (AKJ29_15920, A0A0P7IX01)
  D-sedoheptulose 7-phosphate + D-glyceraldehyde 3-phosphate = D-erythrose 4-phosphate + beta-D-fructose 6-phosphate [RHEA:17053]

Sub-pathway: D-ribulose 5-phosphate from D-glucose 6-phosphate (oxidative stage)
Step 1 of 3: glucose-6-phosphate dehydrogenase (NADP(+)) (EC 1.1.1.49); glucose-6-phosphate dehydrogenase [NAD(P)(+)] (EC 1.1.1.363). Genes: zwf (AKJ29_04490, A0A0P7ISU6)
  D-glucose 6-phosphate + NADP(+) = 6-phospho-D-glucono-1,5-lactone + NADPH + H(+) [RHEA:15841]
Step 2 of 3: 6-phosphogluconolactonase (EC 3.1.1.31). Genes: pgl (AKJ29_04485, A0A0P7ISU2)
  6-phospho-D-glucono-1,5-lactone + H2O = 6-phospho-D-gluconate + H(+) [RHEA:12556]
